# Sulfur metabolism - Candidatus Fukatsuia symbiotica
KEGG pathway fsm00920
Organism: Candidatus Fukatsuia symbiotica (Prokaryotes > Bacteria > Enterobacteria > Fukatsuia)
Genes are placed on KEGG's reference pathway by orthology. The organism may not use every step.
Class: Metabolism > Energy metabolism

Sulfur is an essential element for life and the metabolism of organic sulfur compounds plays an important role in the global sulfur cycle. Sulfur occurs in various oxidation states ranging from +6 in sulfate to -2 in sulfide (H2S). Sulfate reduction can occur in both an energy consuming assimilatory pathway and an energy producing dissimilatory pathway. The assimilatory pathway, which is found in a wide range of organisms, produces reduced sulfur compounds for the biosynthesis of S-containing amino acids and does not lead to direct excretion of sulfide. In the dissimilatory pathway, which is restricted to obligatory anaerobic bacterial and archaeal lineages, sulfate (or sulfur) is the terminal electron acceptor of the respiratory chain producing large quantities of inorganic sulfide. Both pathways start from the activation of sulfate by reaction with ATP to form adenylyl sulfate (APS). In the assimilatory pathway APS is converted to 3'-phosphoadenylyl sulfate (PAPS) and then reduced to sulfite, and sulfite is further reduced to sulfide by the assimilatory sulfite reductase. In the dissimilatory pathway APS is directly reduced to sulfite, and sulfite is further reduced to sulfide by the dissimilatory sulfite reductase. The capacity for oxidation of sulfur is quite widespread among bacteria and archaea, comprising phototrophs and chemolithoautotrophs. The SOX (sulfur-oxidation) system is a well-known sulfur oxidation pathway and is found in both photosynthetic and non-photosynthetic sulfur-oxidizing bacteria. Green sulfur bacteria and purple sulfur bacteria carry out anoxygenic photosynthesis with reduced sulfur compounds such as sulfide and elemental sulfur, as well as thiosulfate (in some species with the SOX system), as the electron donor for photoautotrophic growth. In some chemolithoautotrophic sulfur oxidizers (such as Thiobacillus denitrificans), it has been suggested that dissimilatory sulfur reduction enzymes operate in the reverse direction, forming a sulfur oxidation pathway from sulfite to APS and then to sulfate.

## Cysteine biosynthesis, serine => cysteine (module M00021, complete in this genome)
1. L-Serine => O-Acetyl-L-serine. L-Serine + Acetyl-CoA <=> O-Acetyl-L-serine + CoA (R00586, EC 2.3.1.30). Catalysed by serine O-acetyltransferase: CCS41_04350.
2. O-Acetyl-L-serine + Hydrogen sulfide => L-Cysteine. O-Acetyl-L-serine + Hydrogen sulfide <=> L-Cysteine + Acetate (R00897, EC 2.5.1.47). Catalysed by cysteine synthase: CCS41_12040.

## Further reactions
- 3'-Phosphoadenylyl sulfate => Adenylyl sulfate. 3'-Phosphoadenylyl sulfate + H2O <=> Adenylyl sulfate + Orthophosphate (R00508, EC 3.1.3.7). Catalysed by 3'(2'), 5'-bisphosphate nucleotidase: CCS41_08180.
- Thiosulfate => Sulfite. Thiosulfate + Cyanide ion <=> Sulfite + Thiocyanate (R01931, EC 2.8.1.1). Catalysed by thiosulfate sulfurtransferase: CCS41_10680.

## Other genes on the map
- CCS41_03650: ABC transporter substrate-binding protein [K15553]
- CCS41_03660: ABC transporter permease [K15554]
- CCS41_03655: mannosyltransferase [K15555; EC 7.6.2.14]

## Modules complete in this genome
- Cysteine biosynthesis, serine => cysteine (M00021)
